Phytohormone action > cytokinin > biosynthesis > adenylate isopentenyltransferase
Citrus clementina, MapMan bin assignment (PLAZA 5.0)

Identifier: 11.4.1.1
Parent bin: Phytohormone action > cytokinin > biosynthesis

Genes assigned to this bin (5):
- LOC18033346 (adenylate isopentenyltransferase 5, chloroplastic)
- LOC18034838 (adenylate isopentenyltransferase 5, chloroplastic)
- LOC18037015 (adenylate isopentenyltransferase 7, mitochondrial)
- LOC18048809 (adenylate isopentenyltransferase 3, chloroplastic)
- LOC18050916 (adenylate isopentenyltransferase)
